Pathway: Thyroid hormone synthesis - Rhinolophus ferrumequinum (greater horseshoe bat)
KEGG pathway rfq04918
Organism: Rhinolophus ferrumequinum (greater horseshoe bat) (Eukaryotes > Animals > Mammals > Chiroptera)
The steps and any description are KEGG's general ones. This genome's genes are matched to them by orthology.
Class: Organismal Systems > Endocrine system

Thyroid hormones triiodothyronine (T3) and thyroxine (T4) are essential for normal development, growth and metabolic homeostasis in all vertebrates, and synthesized in the thyroid gland. The functional unit of the thyroid gland is the follicle, delimited by a monolayer of thyrocytes. Polarized thyrocytes surround the follicular lumen; with their basal and apical surfaces facing the bloodstream and the lumen, respectively. To synthesize thyroid hormones, thyrocytes take up iodide at their basal side and concentrate it into the lumen. They also secrete in this lumen the specialized protein thyroglobulin (TG) which serves as a store for the hormones. In the follicular lumen oxidation of iodine, iodination of tyrosines (MIT, 3-monoiodotyrosine; DIT, 3,5-diiodotyrosine) and coupling of iodotyrosines takes place on tyrosine residues in TG, resulting in T3 and T4 synthesis. Iodinated TG is resorbed through the apical membrane and degraded to form T3/T4 in lysosomes; the T3/T4 is then secreted through the basal membrane.

## Interactions and regulation (reference wiring, genes placed by orthology)
- TSHB/CGA activates TSHR.
- TSHR activates GNAS/117015708 [GNAS] and GNAQ.
- GNAQ activates PLCB1 group (PLCB1, PLCB4, PLCB2, PLCB3).
- PLCB1 group activates Diacylglycerol and D-myo-Inositol 1,4,5-trisphosphate.
- D-myo-Inositol 1,4,5-trisphosphate activates ITPR1/ITPR2/ITPR3.
- Diacylglycerol activates PRKCA/PRKCB/PRKCG.
- PRKCA/PRKCB/PRKCG activates PAX8 and CREB1 group (CREB1, ATF2, ATF4, CREB3L4, CREB3L2, CREB3L1, CREB3, CREB3L3, CREB5, ATF6B).
- CREB1 group induces expression of TG.
- PAX8 induces expression of TG.
- GNAS/117015708 [GNAS] activates ADCY1 group (ADCY1, ADCY2, ADCY3, ADCY4, ADCY5, ADCY6, ADCY7, ADCY8, ADCY9).
- ADCY1 group activates 3',5'-Cyclic AMP.
- 3',5'-Cyclic AMP activates PRKACB/PRKACA.
- PRKACB/PRKACA activates PAX8 and CREB1 group.
- ASGR1/ASGR2 binds TG.
- DUOXA2 activates DUOX2/DUOX1.
- 3-Iodo-L-tyrosine binds TG.
- 3,5-Diiodo-L-tyrosine binds TG.
- Triiodothyronine binds TG.
- Thyroxine binds TG.
- LRP2 binds TG.

## Genes
- GSR (117021482): glutathione reductase, mitochondrial [K00383; EC 1.8.1.7]
- TPO (117032670): thyroid peroxidase [K00431; EC 1.11.1.8]
- GPX3 (117017015): glutathione peroxidase 3 [K00432; EC 1.11.1.9]
- 117018385: LOW QUALITY PROTEIN: glutathione peroxidase 6-like [K00432; EC 1.11.1.9]
- GPX5 (117020365): epididymal secretory glutathione peroxidase isoform X1 [K00432; EC 1.11.1.9]
- GPX2 (117022986): glutathione peroxidase 2 [K00432; EC 1.11.1.9]
- GPX8 (117024489): probable glutathione peroxidase 8 isoform X1 [K00432; EC 1.11.1.9]
- GPX7 (117026545): glutathione peroxidase 7 [K00432; EC 1.11.1.9]
- GPX1 (117036661): glutathione peroxidase 1 [K00432; EC 1.11.1.9]
- FXYD2 (117030253): sodium/potassium-transporting ATPase subunit gamma-like isoform X1 [K01538]
- ATP1A1 (117014324): sodium/potassium-transporting ATPase subunit alpha-1 [K01539; EC 7.2.2.13]
- 117014362: sodium/potassium-transporting ATPase subunit alpha-2 isoform X1 [K01539; EC 7.2.2.13]
- ATP1A3 (117035060): sodium/potassium-transporting ATPase subunit alpha-3 [K01539; EC 7.2.2.13]
- ATP1B2 (117013437): sodium/potassium-transporting ATPase subunit beta-2 [K01540]
- ATP1B1 (117015117): sodium/potassium-transporting ATPase subunit beta-1 [K01540]
- ATP1B4 (117035942): protein ATP1B4 [K01540]
- ATP1B3 (117037170): sodium/potassium-transporting ATPase subunit beta-3 [K01540]
- PRKCA (117012818): protein kinase C alpha type isoform X1 [K02677; EC 2.7.11.13]
- TSHR (117022834): thyrotropin receptor [K04249]
- PRKACB (117027001): cAMP-dependent protein kinase catalytic subunit beta isoform X1 [K04345; EC 2.7.11.11]
- PRKACA (117037860): cAMP-dependent protein kinase catalytic subunit alpha [K04345; EC 2.7.11.11]
- ATF4 (117028134): cyclic AMP-dependent transcription factor ATF-4 [K04374]
- ATF2 (117025773): cyclic AMP-dependent transcription factor ATF-2 isoform X1 [K04450]
- GNAS (117015705): guanine nucleotide-binding protein G(s) subunit alpha isoforms XLas isoform X1 [K04632]
- 117015708: neuroendocrine secretory protein 55 [K04632]
- GNAQ (117031869): guanine nucleotide-binding protein G(q) subunit alpha [K04634]
- ITPR1 (117037173): inositol 1,4,5-trisphosphate receptor type 1 isoform X1 [K04958]
- ITPR2 (117028439): inositol 1,4,5-trisphosphate receptor type 2 isoform X1 [K04959]
- ITPR3 (117020871): inositol 1,4,5-trisphosphate receptor type 3 [K04960]
- TSHB (117014998): thyrotropin subunit beta [K05251]
- PLCB1 (117015870): 1-phosphatidylinositol 4,5-bisphosphate phosphodiesterase beta-1 isoform X1 [K05858; EC 3.1.4.11]
- PLCB4 (117015942): 1-phosphatidylinositol 4,5-bisphosphate phosphodiesterase beta-4 isoform X1 [K05858; EC 3.1.4.11]
- PLCB2 (117024110): 1-phosphatidylinositol 4,5-bisphosphate phosphodiesterase beta-2 [K05858; EC 3.1.4.11]
- PLCB3 (117030619): 1-phosphatidylinositol 4,5-bisphosphate phosphodiesterase beta-3 [K05858; EC 3.1.4.11]
- CREB1 (117025697): cyclic AMP-responsive element-binding protein 1 isoform X1 [K05870]
- LRP2 (117025953): low-density lipoprotein receptor-related protein 2 [K06233]
- ADCY1 (117012305): adenylate cyclase type 1 isoform X1 [K08041; EC 4.6.1.1]
- ADCY2 (117025090): adenylate cyclase type 2 [K08042; EC 4.6.1.1]
- ADCY3 (117032856): adenylate cyclase type 3 isoform X1 [K08043; EC 4.6.1.1]
- ADCY4 (117024169): adenylate cyclase type 4 isoform X1 [K08044; EC 4.6.1.1]
- ADCY5 (117031053): adenylate cyclase type 5 isoform X1 [K08045; EC 4.6.1.1]
- ADCY6 (117028303): adenylate cyclase type 6 [K08046; EC 4.6.1.1]
- ADCY7 (117034378): adenylate cyclase type 7 isoform X1 [K08047; EC 4.6.1.1]
- ADCY8 (117033942): adenylate cyclase type 8 isoform X1 [K08048; EC 4.6.1.1]
- ADCY9 (117019474): adenylate cyclase type 9 [K08049; EC 4.6.1.1]
- CANX (117016598): calnexin [K08054]
- CGA (117020427): glycoprotein hormones alpha chain [K08522]
- CREB5 (117012438): cyclic AMP-responsive element-binding protein 5 isoform X1 [K09047]
- CREB3L4 (117015251): cyclic AMP-responsive element-binding protein 3-like protein 4 isoform X1 [K09048]
- CREB3L2 (117018063): cyclic AMP-responsive element-binding protein 3-like protein 2 isoform X1 [K09048]
- CREB3L1 (117031331): cyclic AMP-responsive element-binding protein 3-like protein 1 [K09048]
- CREB3 (117031476): cyclic AMP-responsive element-binding protein 3 [K09048]
- CREB3L3 (117037901): cyclic AMP-responsive element-binding protein 3-like protein 3 isoform X1 [K09048]
- ATF6B (117016491): cyclic AMP-dependent transcription factor ATF-6 beta [K09049]
- PAX8 (117019271): paired box protein 8 [K09293]
- NKX2-1 (117023851): homeobox protein Nkx-2.1 [K09342]
- FOXE3 (117027490): forkhead box protein E [K09398]
- FOXE1 (117031693): forkhead box protein E [K09398]
- HSP90B1 (117028695): endoplasmin [K09487]
- HSPA5 (117032293): endoplasmic reticulum chaperone BiP [K09490; EC 5.6.1.10]
- PDIA4 (117018259): protein disulfide-isomerase A4 [K09582; EC 5.3.4.1]
- ASGR1 (117012723): asialoglycoprotein receptor 1 [K10063]
- ASGR2 (117012640): asialoglycoprotein receptor 2 [K10064]
- TG (117033899): thyroglobulin [K10809]
- DUOX2 (117022873): dual oxidase 2 [K13411; EC 1.6.3.1, 1.11.1.-]
- DUOX1 (117022930): dual oxidase 1 [K13411; EC 1.6.3.1, 1.11.1.-]
- SLC5A5 (117038274): solute carrier family 5 (sodium/iodide cotransporter), member 5 [K14385]
- SLC26A4 (117012238): pendrin [K14702]
- ALB (117022302): serum albumin [K16141]
- IYD (117015693): iodotyrosine deiodinase 1 [K17231; EC 1.21.1.1]
- DUOXA2 (117023858): dual oxidase maturation factor 2 [K17232]
- PRKCB (117019414): protein kinase C beta type isoform X1 [K19662; EC 2.7.11.13]
- PRKCG (117035150): protein kinase C gamma type [K19663; EC 2.7.11.13]
- TTR (117011767): transthyretin [K20731]
- 117026973: thyroxine-binding globulin [K20734]
